Riboflavin metabolism - Pseudomonas nunensis
KEGG pathway pnb00740
Organism: Pseudomonas nunensis (Prokaryotes > Bacteria > other Gammaproteobacteria > Pseudomonas)
Derived from the reference map by orthology, which does not show that the pathway is active here.
Class: Metabolism > Metabolism of cofactors and vitamins

[Riboflavin biosynthesis, plants and bacteria, GTP => riboflavin/FMN/FAD (module M00125, complete in this genome)]
(1) GTP => 2,5-Diamino-6-(5-phospho-D-ribosylamino)pyrimidin-4(3H)-one. GTP + 4 H2O <=> Formate + 2,5-Diamino-6-(5-phospho-D-ribosylamino)pyrimidin-4(3H)-one + 2 Orthophosphate (R00425, EC 3.5.4.25). Catalysed by GTP cyclohydrolase II: ribA (NK667_31150); 3,4-dihydroxy 2-butanone 4-phosphate synthase / GTP cyclohydrolase II: ribBA (NK667_15965), ribBA (NK667_31120).
(2) 2,5-Diamino-6-(5-phospho-D-ribosylamino)pyrimidin-4(3H)-one => 5-Amino-6-(5'-phosphoribosylamino)uracil. 2,5-Diamino-6-(5-phospho-D-ribosylamino)pyrimidin-4(3H)-one + H2O <=> 5-Amino-6-(5'-phosphoribosylamino)uracil + Ammonia (R03459, EC 3.5.4.26). Catalysed by diaminohydroxyphosphoribosylaminopyrimidine deaminase / 5-amino-6-(5-phosphoribosylamino)uracil reductase: ribD (NK667_31110).
(3) 5-Amino-6-(5'-phosphoribosylamino)uracil => 5-Amino-6-(5'-phospho-D-ribitylamino)uracil. 5-Amino-6-(5'-phospho-D-ribitylamino)uracil + NADP+ <=> 5-Amino-6-(5'-phosphoribosylamino)uracil + NADPH + H+ (R03458, EC 1.1.1.193). Catalysed by diaminohydroxyphosphoribosylaminopyrimidine deaminase / 5-amino-6-(5-phosphoribosylamino)uracil reductase: ribD.
(4) 5-Amino-6-(5'-phospho-D-ribitylamino)uracil => 5-Amino-6-(1-D-ribitylamino)uracil. 5-Amino-6-(5'-phospho-D-ribitylamino)uracil + H2O <=> 5-Amino-6-(1-D-ribitylamino)uracil + Orthophosphate (R07280, EC 3.1.3.104). Catalysed by FMN hydrolase / 5-amino-6-(5-phospho-D-ribitylamino)uracil phosphatase: NK667_28535.
(5) New starting compound: D-Ribulose 5-phosphate => L-3,4-Dihydroxybutan-2-one 4-phosphate. D-Ribulose 5-phosphate <=> L-3,4-Dihydroxybutan-2-one 4-phosphate + Formate (R07281, EC 4.1.99.12). Catalysed by 3,4-dihydroxy 2-butanone 4-phosphate synthase / GTP cyclohydrolase II: ribBA.
(6) 5-Amino-6-(1-D-ribitylamino)uracil + L-3,4-Dihydroxybutan-2-one 4-phosphate => 6,7-Dimethyl-8-(D-ribityl)lumazine. 5-Amino-6-(1-D-ribitylamino)uracil + L-3,4-Dihydroxybutan-2-one 4-phosphate <=> 6,7-Dimethyl-8-(D-ribityl)lumazine + 2 H2O + Orthophosphate (R04457, EC 2.5.1.78). Catalysed by 6,7-dimethyl-8-ribityllumazine synthase: ribE (NK667_31125), NK667_02920.
(7) 6,7-Dimethyl-8-(D-ribityl)lumazine => Riboflavin. 2 6,7-Dimethyl-8-(D-ribityl)lumazine <=> Riboflavin + 5-Amino-6-(1-D-ribitylamino)uracil (R00066, EC 2.5.1.9). Catalysed by riboflavin synthase: NK667_31115.
(8) Riboflavin => FMN. ATP + Riboflavin <=> ADP + FMN (R00549, EC 2.7.1.26). Catalysed by riboflavin kinase / FMN adenylyltransferase: ribF (NK667_32145).
(9) FMN => FAD. ATP + FMN <=> Diphosphate + FAD (R00161, EC 2.7.7.2). Catalysed by riboflavin kinase / FMN adenylyltransferase: ribF.

[Further reactions]
  FMN => Riboflavin. FMN + H2O <=> Riboflavin + Orthophosphate (R00548, EC 3.1.3.102). Catalysed by FMN hydrolase / 5-amino-6-(5-phospho-D-ribitylamino)uracil phosphatase: NK667_28535.
  Reduced FMN => Dimethylbenzimidazole. Reduced FMN + Oxygen <=> Dimethylbenzimidazole + D-Erythrose 4-phosphate + H2O (R09083, EC 1.13.11.79). Catalysed by 5,6-dimethylbenzimidazole synthase: bluB (NK667_18715).
  Dimethylallyl phosphate + Reduced FMN => Prenylated FMNH2. Dimethylallyl phosphate + Reduced FMN <=> Prenylated FMNH2 + Orthophosphate (R11225, EC 2.5.1.129). Catalysed by flavin prenyltransferase: ubiX (NK667_31455).
  FMN => Reduced FMN. Reduced FMN + NADP+ <=> FMN + NADPH + H+ (R05706, EC 1.5.1.38). Catalysed by FMN reductase: ssuE (NK667_28950), msuE (NK667_05140).
  Dimethylallyl diphosphate => Dimethylallyl phosphate. Dimethylallyl diphosphate + H2O <=> Dimethylallyl phosphate + Orthophosphate (R12896, EC 3.6.1.-). Catalysed by ADP-ribose diphosphatase: NK667_24660.

[Compounds on the reference map, across all species]
FAD; GTP; FMN; D-Ribulose 5-phosphate; Dimethylallyl diphosphate; Riboflavin; Ribitol; Reduced riboflavin; 5-Amino-6-(5'-phosphoribosylamino)uracil; 2,5-Diamino-6-(5-phospho-D-ribosylamino)pyrimidin-4(3H)-one; FADH2; Prenol; Lumichrome; Reduced FMN; Dimethylbenzimidazole; 6,7-Dimethyl-8-(D-ribityl)lumazine; 5-Amino-6-(5'-phospho-D-ribitylamino)uracil; 5-Amino-6-(1-D-ribitylamino)uracil; 7-Hydroxy-6-methyl-8-ribityllumazine; L-3,4-Dihydroxybutan-2-one 4-phosphate; 2-Amino-5-formylamino-6-(5-phospho-D-ribosylamino)pyrimidin-4(3H)-one; 2,5-Diamino-6-(5-phospho-D-ribitylamino)pyrimidin-4(3H)-one; Dimethylallyl phosphate; Prenylated FMNH2

[Modules complete in this genome]
  Riboflavin biosynthesis, plants and bacteria, GTP => riboflavin/FMN/FAD (M00125)

[Related pathways]
  Pentose phosphate pathway; Pentose and glucuronate interconversions; Purine metabolism; Porphyrin metabolism; Terpenoid backbone biosynthesis
